EMBL GEMs Opitutus terrae PB90 1: Lysine biosynthesis
Organism: Opitutus terrae PB90 1
3 reactions and 2 genes.
The model file names no subsystems; reactions are grouped by the subsystem or pathway that their identifiers have in BiGG, VMH, KEGG or MetaCyc, so a group may be only a fragment of its pathway.

1. L-2,3,4,5-tetrahydrodipicolinate N2-acetyltransferase, EC 2.3.1.89
   Acetyl-CoA + H2O + 2,3,4,5-Tetrahydrodipicolinate → CoA + N-Acetyl-L-2-amino-6-oxopimelate  (cytosol)
   Genes: WP_012376075.1

2. E N-acetyl-L,L-diaminopimelate aminotransferase, EC 2.6.1.-
   L-Glutamate + N-Acetyl-L-2-amino-6-oxopimelate ⇌ 2-Oxoglutarate + N6-Acetyl-LL-2,6-diaminoheptanedioate  (cytosol)
   Genes: WP_012373517.1

3. N-acetyl-L,L-diaminopimelate deacetylase, EC 3.5.1.47
   H2O + N6-Acetyl-LL-2,6-diaminoheptanedioate ⇌ LL-2,6-Diaminoheptanedioate + Acetate  (cytosol)